Organism: Brassica napus
Source: MapMan bin assignment (PLAZA 5.0)

Genes assigned to this bin (19):
A09p60360, C05p25410, A03p22520, C05p15860, C02p30160, A03p26120, A07p38790, A04p30100, C06p46950, C03p31160, A05p06390, C04p07390, C08p43850, A02p18110, C03p26670, A06p13380, C06p34830, C04p07360, C04p67760

MapMan bin: Multi-process regulation > circadian clock system > evening element regulation > Evening Complex (EC) > component ELF4
Identifier: 27.1.6.3.3
Parent bin: Multi-process regulation > circadian clock system > evening element regulation > Evening Complex (EC)
